A KEGG organism pathway
Organism: Marinobacterium aestuarii (Prokaryotes > Bacteria > other Gammaproteobacteria > Marinobacterium)
Genes are placed on KEGG's reference pathway by orthology. The organism may not use every step.

Reactions:
  Phosphonoacetaldehyde => Phosphonoacetate. Phosphonoacetaldehyde + NAD+ + H2O <=> Phosphonoacetate + NADH + H+ (R04251, EC 1.2.1.-). Catalysed by phosphonoacetaldehyde dehydrogenase: A8C75_10785.
  Phosphonoacetate => Acetate. Phosphonoacetate + H2O <=> Acetate + Orthophosphate (R00318, EC 3.11.1.2). Catalysed by phosphonoacetate hydrolase: A8C75_10790.
  Methylphosphonate => alpha-D-Ribose 1-methylphosphonate 5-triphosphate. ATP + Methylphosphonate <=> alpha-D-Ribose 1-methylphosphonate 5-triphosphate + Adenine (R10185, EC 2.7.8.37). Catalysed by alpha-D-ribose 1-methylphosphonate 5-triphosphate synthase subunit PhnL: A8C75_15780; alpha-D-ribose 1-methylphosphonate 5-triphosphate synthase subunit PhnI: A8C75_15765; alpha-D-ribose 1-methylphosphonate 5-triphosphate synthase subunit PhnH: A8C75_15760; alpha-D-ribose 1-methylphosphonate 5-triphosphate synthase subunit PhnG: A8C75_15755.
  alpha-D-Ribose 1-methylphosphonate 5-triphosphate => alpha-D-Ribose 1-methylphosphonate 5-phosphate. alpha-D-Ribose 1-methylphosphonate 5-triphosphate + H2O <=> alpha-D-Ribose 1-methylphosphonate 5-phosphate + Diphosphate (R10186, EC 3.6.1.63). Catalysed by alpha-D-ribose 1-methylphosphonate 5-triphosphate diphosphatase: A8C75_15785.
  alpha-D-Ribose 1-methylphosphonate 5-phosphate => Methane + alpha-D-Ribose 1,2-cyclic phosphate 5-phosphate. alpha-D-Ribose 1-methylphosphonate 5-phosphate + S-Adenosyl-L-methionine + Reduced acceptor <=> alpha-D-Ribose 1,2-cyclic phosphate 5-phosphate + Methane + L-Methionine + 5'-Deoxyadenosine + Acceptor (R10204, EC 4.7.1.1). Catalysed by alpha-D-ribose 1-methylphosphonate 5-phosphate C-P lyase: A8C75_15770.
  alpha-D-Ribose 1,2-cyclic phosphate 5-phosphate => D-Ribose 1,5-bisphosphate. alpha-D-Ribose 1,2-cyclic phosphate 5-phosphate + H2O <=> D-Ribose 1,5-bisphosphate (R10205, EC 3.1.4.55). Catalysed by phosphoribosyl 1,2-cyclic phosphate phosphodiesterase: A8C75_15795.
  2-Aminoethylphosphonate => Phosphonoacetaldehyde. 2-Aminoethylphosphonate + Pyruvate <=> Phosphonoacetaldehyde + L-Alanine (R04152, EC 2.6.1.37). Catalysed by 2-aminoethylphosphonate-pyruvate transaminase: A8C75_10770.

Compounds on the reference map, across all species:
Pyruvate; Acetate; Glycine; Formate; Phosphoenolpyruvate; Acetaldehyde; D-Ribose 5-phosphate; D-Ribose 1,5-bisphosphate; Methane; 3-Phosphonopyruvate; Phosphonoacetaldehyde; 2-Aminoethylphosphonate; L-Phosphinothricin; 2-Amino-3-phosphonopropanoate; CMP-2-aminoethylphosphonate; CMP-N-trimethyl-2-aminoethylphosphonate; Diacylglyceryl-2-aminoethylphosphonate; Diacylglyceryl-N-trimethyl-2-aminoethylphosphonate; Lipophosphonoglycan; (2-Amino-1-hydroxyethyl)phosphonate; N-Monomethyl-2-aminoethylphosphonate; N-Dimethyl-2-aminoethylphosphonate; Ceramide 2-aminoethylphosphonate; Phosphonoacetate; Ciliatocholate; 1-Carboxyvinyl carboxyphosphonate; 3-(Hydrohydroxyphosphoryl)pyruvate; 2-Hydroxyethylphosphonate; Hydroxymethylphosphonate; Phosphonoformate; Bialaphos; N-Trimethyl-2-aminoethylphosphonate; Rhizocticin B; 2-Oxo-4-phosphonobutanoate; FR 900098; Formylphosphonate; Rhizocticin A; Phosphonoformyl-CMP; 2-Phosphinomethylmalate; Deamino-alpha-keto-demethylphosphinothricin; N-Acetyldemethylphosphinothricin; N-Acetyldemethylphosphinothricin tripeptide; N-Acetylbialaphos; N-Acetylphosphinothricin; Rhizocticin C; Rhizocticin D; Demethylphosphinothricin; Methylphosphonate; alpha-D-Ribose 1-methylphosphonate 5-triphosphate; alpha-D-Ribose 1-methylphosphonate 5-phosphate; alpha-D-Ribose 1,2-cyclic phosphate 5-phosphate; D-Ribose 2,5-bisphosphate; 3-Phosphinomethylmalate; 2-Acetamidoethylphosphonate; N-Ethylacetamide; (R)-2-(Phosphonomethyl)malate; (1R)-(2-Amino-1-hydroxyethyl)phosphonate

This pathway is Phosphonate and phosphinate metabolism - Marinobacterium aestuarii.
KEGG pathway mars00440
Class: Metabolism > Metabolism of other amino acids

Natural products containing carbon-phosphorous bonds, so-called C-P compounds, are derivatives of phosphonate and phosphinate with substitution of alkyl group for hydrogen of phosphorus-hydrogen bonds. C-P compounds have been found in many organisms, but only protists and bacteria, mostly Actinobacteria, have biosynthetic capacity. A common reaction in the biosynthetic pathway is C-P bond forming reaction from phosphoenolpyruvate (PEP) to phosphonopyruvate (PnPy) catalyzed by PEP phosphomutase. 2-Aminoethylphosphonate (AEP) is the most abundant C-P compound in the natural world. AEP derivatives include phosphonoprotein, phosphonoglycan, and phosphonolipid. Other known C-P compounds are bioactive substances used in medicine (antibiotics) and agriculture (herbicide) such as fosfomycin, FR-33289, rhizocticin, and bialaphos.

Related pathways:
  Glycolysis / Gluconeogenesis; Pentose phosphate pathway; Glycine, serine and threonine metabolism
